Organism: Commensalibacter papalotli (ex Servin-Garciduenas et al. 2014). Proteins placed by automatic annotation (unreviewed entries).

Sub-pathway: L-histidine from 5-phospho-alpha-D-ribose 1-diphosphate
Step 1 of 9: ATP phosphoribosyltransferase (EC 2.4.2.17). Genes: hisG (COMX_06680, W7E8D9)
  1-(5-phospho-beta-D-ribosyl)-ATP + diphosphate = 5-phospho-alpha-D-ribose 1-diphosphate + ATP [RHEA:18473]
Step 2 of 9: phosphoribosyl-ATP diphosphatase (EC 3.6.1.31). Genes: hisE (COMX_01340, W7DM12)
  1-(5-phospho-beta-D-ribosyl)-ATP + H2O = 1-(5-phospho-beta-D-ribosyl)-5'-AMP + diphosphate + H(+) [RHEA:22828]
Step 3 of 9: phosphoribosyl-AMP cyclohydrolase (EC 3.5.4.19); phosphoribosyl-ATP diphosphatase (EC 3.6.1.31). Genes: hisI (COMX_02505, W7DWI6)
  1-(5-phospho-beta-D-ribosyl)-5'-AMP + H2O = 1-(5-phospho-beta-D-ribosyl)-5-[(5-phospho-beta-D-ribosylamino)methylideneamino]imidazole-4-carboxamide [RHEA:20049]
  1-(5-phospho-beta-D-ribosyl)-ATP + H2O = 1-(5-phospho-beta-D-ribosyl)-5'-AMP + diphosphate + H(+) [RHEA:22828]
Step 5 of 9: imidazole glycerol-phosphate synthase (EC 4.3.2.10). Genes: hisF (COMX_01345, W7DVU1)
  5-[(5-phospho-1-deoxy-D-ribulos-1-ylimino)methylamino]-1-(5-phospho-beta-D-ribosyl)imidazole-4-carboxamide + L-glutamine = D-erythro-1-(imidazol-4-yl)glycerol 3-phosphate + 5-amino-1-(5-phospho-beta-D-ribosyl)imidazole-4-carboxamide + L-glutamate + H(+) [RHEA:24793]
Step 5 of 9: imidazole glycerol-phosphate synthase (EC 4.3.2.10); glutaminase (EC 3.5.1.2). Genes: hisH (COMX_01360, W7E083)
  5-[(5-phospho-1-deoxy-D-ribulos-1-ylimino)methylamino]-1-(5-phospho-beta-D-ribosyl)imidazole-4-carboxamide + L-glutamine = D-erythro-1-(imidazol-4-yl)glycerol 3-phosphate + 5-amino-1-(5-phospho-beta-D-ribosyl)imidazole-4-carboxamide + L-glutamate + H(+) [RHEA:24793]
  L-glutamine + H2O = L-glutamate + NH4(+) [RHEA:15889]
Step 6 of 9: imidazoleglycerol-phosphate dehydratase (EC 4.2.1.19). Genes: hisB (COMX_01370, W7E5J2)
  D-erythro-1-(imidazol-4-yl)glycerol 3-phosphate = 3-(imidazol-4-yl)-2-oxopropyl phosphate + H2O [RHEA:11040]
Step 7 of 9: histidinol-phosphate transaminase (EC 2.6.1.9). Genes: hisC (COMX_08610, W7E4L7)
  L-histidinol phosphate + 2-oxoglutarate = 3-(imidazol-4-yl)-2-oxopropyl phosphate + L-glutamate [RHEA:23744]
Step 9 of 9: histidinol dehydrogenase (EC 1.1.1.23). Genes: hisD (COMX_06685, W7DPX8)
  L-histidinol + 2 NAD(+) + H2O = L-histidine + 2 NADH + 3 H(+) [RHEA:20641]

Not placed at a step:
Other members. Genes: hisZ (COMX_06395, W7E2K7)

Pathway: L-histidine biosynthesis (amino-acid biosynthesis) in Commensalibacter papalotli (ex Servin-Garciduenas et al. 2014).
